A KEGG organism pathway
Organism: Pelobacter propionicus (Prokaryotes > Bacteria > Thermodesulfobacteriota > Pelobacter)
The steps and any description are KEGG's general ones. This genome's genes are matched to them by orthology.

Reactions
  L-Tyrosine <=> 3-(4-Hydroxyphenyl)pyruvate. L-Tyrosine + 2-Oxoglutarate <=> 3-(4-Hydroxyphenyl)pyruvate + L-Glutamate (R00734, EC 2.6.1.1, 2.6.1.9). Catalysed by aspartate aminotransferase: Ppro_2189; histidinol-phosphate aminotransferase: Ppro_3041, Ppro_1520; aspartate aminotransferase: Ppro_1046.
  Prephenate => 3-(4-Hydroxyphenyl)pyruvate. Prephenate + NAD+ <=> 3-(4-Hydroxyphenyl)pyruvate + CO2 + NADH + H+ (R01728, EC 1.3.1.12). Catalysed by prephenate dehydrogenase: Ppro_1346.

Name of this pathway: Novobiocin biosynthesis - Pelobacter propionicus
KEGG pathway ppd00401
Class: Metabolism > Biosynthesis of other secondary metabolites
